Organism: Brassica rapa
Source: MapMan bin assignment (PLAZA 5.0)

Component DDR (8):
BraA07t31014Z, BraA01t02388Z, BraA06t26550Z, BraA06t24632Z, BraA09t41336Z, BraA10t43069Z, BraA02t06475Z, BraA08t34944Z

Component DDW (2):
BraA10t44860Z, BraA03t09746Z

MapMan bin: Chromatin organisation > nucleosome remodeling > ISWI chromatin remodeling complexes > ISWI-CDD complex
Identifier: 12.4.2.4
Parent bin: Chromatin organisation > nucleosome remodeling > ISWI chromatin remodeling complexes
Child terms with annotated genes: Chromatin organisation > nucleosome remodeling > ISWI chromatin remodeling complexes > ISWI-CDD complex > component DDR (8); Chromatin organisation > nucleosome remodeling > ISWI chromatin remodeling complexes > ISWI-CDD complex > component DDW (2)
